Organism: Marchantia polymorpha
Source: MapMan bin assignment (PLAZA 5.0)

Genes assigned to this bin (1):
- Mapoly0005s0020

MapMan bin: RNA processing > organelle machinery > ribonuclease activities > exoribonuclease (ERIL)
Identifier: 16.11.1.6
Parent bin: RNA processing > organelle machinery > ribonuclease activities
